Organism: Rattus norvegicus (translated from human by orthology)

Regulation collected from pathway and interaction resources:
Sh3glb1 activates [this gene product] [DOMINO, HINT, InnateDB, IntAct, KEGG, SPIKE; PMID 17891140, 24056303, 18032918, 21068542]
Mtor activates [this gene product] [PhosphoSite, REACH, RLIMS-P, SIGNOR, Sparser, iPTMnet; PMID 25533187, 26139536]
A6IUK8 inhibits [this gene product] [ARN; PMID 19001857]
Smurf1 inhibits [this gene product] [SIGNOR; PMID 30686098]
Tfeb acts on [this gene product] [ARN; PMID 21617040]
Zranb1 activates [this gene product] [SIGNOR; PMID 30686098]
Signalling regulators without a cited paper, each acts on [this gene product]: A0A8I6GCP2 [PhosphoSite]
A0A8I6AMA1 induces transcription of [this gene product] [HTRI, HTRIdb, DoRothEA confidence D; PMID 16093321]
Foxp3 regulates transcription of [this gene product] [HTRIdb; PMID 20554955]
Binding partners, no direction known: Atg4b [SPIKE; PMID 20562859]; Nedd4 [HINT, IntAct; PMID 35044719, 37219487]; Ptpra [SPIKE; PMID 20562859]; Scfd1 [SPIKE; PMID 20562859]; Snap23 [SPIKE; PMID 20562859]; Tgfbrap1 [SPIKE; PMID 20562859]; Vps18 [HPRD, SPIKE; PMID 18552835, 20562859]; Vps33a [HINT, SPIKE; PMID 20562859, 24554770]; Yap1 [HINT, IntAct; PMID 35044719, 37219487]

Target: A6I6F4
Identifier: A6I6F4